5-phospho-alpha-D-ribose 1-diphosphate biosynthesis in Chthonomonas calidirosea T49

Class: Metabolic intermediate biosynthesis. Proteins placed by automatic annotation (unreviewed entries).

Sub-pathway: 5-phospho-alpha-D-ribose 1-diphosphate from D-ribose 5-phosphate (route I)
Step 1 of 1: ribose-phosphate diphosphokinase (EC 2.7.6.1). Genes: prs (CCALI_02276, S0EW44)
  D-ribose 5-phosphate + ATP = 5-phospho-alpha-D-ribose 1-diphosphate + AMP + H(+) [RHEA:15609]

Not placed at a step:
Member: phosphopentomutase (EC 5.4.2.7). Genes: deoB (CCALI_02604, S0F028)
  alpha-D-ribose 1-phosphate = D-ribose 5-phosphate [RHEA:18793]
  2-deoxy-alpha-D-ribose 1-phosphate = 2-deoxy-D-ribose 5-phosphate [RHEA:27658]
